One subsystem of EMBL GEMs Duganella zoogloeoides ATCC 25935, a genome-scale metabolic model of Duganella zoogloeoides ATCC 25935: 5 reactions and 6 genes.
The model file names no subsystems; reactions are grouped by the subsystem or pathway that their identifiers have in BiGG, VMH, KEGG or MetaCyc, so a group may be only a fragment of its pathway.

- Dihydroxyacetone phosphate → Methylglyoxal + Phosphate in the cytosol. Methylglyoxal synthase (EC 4.2.3.3), encoded by F460_RS0117770 (can also be spontaneous).
- H+ + Methylglyoxal + NADPH → Acetol + NADP+ in the cytosol. Aldose reductase (methylglyoxal) (EC 1.1.1.-), encoded by F460_RS0104900 or F460_RS0105930.
- H+ + Methylglyoxal + NADPH → L-Lactaldehyde + NADP+ in the cytosol. L-Lactaldehyde:NADP+ 1-oxidoreductase (EC 1.2.1.49), no gene assigned.
- Reduced glutathione + Methylglyoxal → (R)-S-Lactoylglutathione in the cytosol. Lactoylglutathione lyase (EC 4.4.1.5), encoded by gloA.
- H2O + (R)-S-Lactoylglutathione → Reduced glutathione + H+ + D-Lactate in the cytosol. Hydroxyacylglutathione hydrolase (EC 3.1.2.6), encoded by gloB or F460_RS0114950.

Genes: F460_RS0104900, F460_RS0105930, gloB, F460_RS0114950, gloA, F460_RS0117770

Subsystem: Methylglyoxal Metabolism